Organism: Trochodendron aralioides
Source: MapMan bin assignment (PLAZA 5.0)

Genes assigned to this bin (1):
- TAR629G2421

MapMan bin: RNA biosynthesis > RNA polymerase II-dependent transcription > transcription elongation > SPT4-SPT5 transcription elongation complex > component SPT4
Identifier: 15.3.5.3.1
Parent bin: RNA biosynthesis > RNA polymerase II-dependent transcription > transcription elongation > SPT4-SPT5 transcription elongation complex
